Organism: Pacificitalea manganoxidans DY25, genome GCF_002504165.1 (Alphaproteobacteria); 7 of 10 orthologous groups of one pathway present.

- ThrA, Homoserine dehydrogenase (COG0460; EC 1.1.1.3): CBW24_RS04205 (WP_097372773.1, 429 aa)
- MetA, Homoserine O-succinyltransferase (COG1897; EC 2.3.1.46): CBW24_RS10340 (WP_088661706.1, 307 aa)
- MetC, Cystathionine gamma-synthase (COG0626; EC 2.5.1.48): CBW24_RS05215 (WP_097372894.1, 392 aa)
- MetE, Methionine synthase II (cobalamin-independent) (COG0620; EC 2.1.1.14): CBW24_RS07740 (WP_097373205.1, 759 aa)
- MetH1, Methionine synthase I (cobalamin-dependent), methyltransferase domain (COG0646; EC 2.1.1.13): CBW24_RS08960 (WP_097373386.1, 338 aa)
- MetH2, Methionine synthase I, cobalamin-binding domain (COG1410; EC 2.1.1.13): CBW24_RS11285 (WP_088661543.1, 319 aa)
- MetK, S-adenosylmethionine synthetase (COG0192; EC 2.5.1.6): CBW24_RS12560 (WP_088663602.1, 388 aa)
Not found in this genome: MET2 (COG2021), MET17 (COG2873), MetK2 (COG1812)

Pathway or system: Methionine biosynthesis.
